A KEGG organism pathway
Organism: Pseudorca crassidens (false killer whale)
Projected from a reference pathway through KEGG orthologs, so not all of it need apply to this organism.
Only part of this genome's gene assignments is listed here.

Reaction sequence 1
(1) Acyl-CoA + Acetyl-CoA => 3-Oxoacyl-CoA. Acyl-CoA + Acetyl-CoA <=> CoA + 3-Oxoacyl-CoA (R00391, EC 2.3.1.16). Catalysed by acetyl-CoA acyltransferase 2: ACAA2 (137203294).
(2) 3-Oxoacyl-CoA <=> (3S)-3-Hydroxyacyl-CoA. (3S)-3-Hydroxyacyl-CoA + NAD+ <=> 3-Oxoacyl-CoA + NADH + H+ (R01778, EC 1.1.1.211). Catalysed by enoyl-CoA hydratase / long-chain 3-hydroxyacyl-CoA dehydrogenase: HADHA (137205385).
(3) (3S)-3-Hydroxyacyl-CoA <=> trans-2,3-Dehydroacyl-CoA. (3S)-3-Hydroxyacyl-CoA <=> trans-2,3-Dehydroacyl-CoA + H2O (R02685, EC 4.2.1.17). Catalysed by enoyl-CoA hydratase / long-chain 3-hydroxyacyl-CoA dehydrogenase: HADHA.
(4) trans-2,3-Dehydroacyl-CoA => Acyl-CoA. Acyl-CoA + NADP+ <=> trans-2,3-Dehydroacyl-CoA + NADPH + H+ (R07162, EC 1.3.1.38). Catalysed by mitochondrial enoyl-[acyl-carrier protein] reductase / trans-2-enoyl-CoA reductase: MECR (137218413).
(5) From the substrate of step 1: Butanoyl-CoA + Acetyl-CoA => 3-Oxohexanoyl-CoA. Acetyl-CoA + Butanoyl-CoA <=> CoA + 3-Oxohexanoyl-CoA (R01177, EC 2.3.1.16). Catalysed by acetyl-CoA acyltransferase 2: ACAA2.
(6) 3-Oxohexanoyl-CoA <=> (S)-Hydroxyhexanoyl-CoA. (S)-Hydroxyhexanoyl-CoA + NAD+ <=> 3-Oxohexanoyl-CoA + NADH + H+ (R04748, EC 1.1.1.211). Catalysed by enoyl-CoA hydratase / long-chain 3-hydroxyacyl-CoA dehydrogenase: HADHA.
(7) (S)-Hydroxyhexanoyl-CoA <=> trans-Hex-2-enoyl-CoA. (S)-Hydroxyhexanoyl-CoA <=> trans-Hex-2-enoyl-CoA + H2O (R04749, EC 4.2.1.17). Catalysed by enoyl-CoA hydratase / long-chain 3-hydroxyacyl-CoA dehydrogenase: HADHA.
(8) trans-Hex-2-enoyl-CoA => Hexanoyl-CoA. trans-Hex-2-enoyl-CoA + NADPH + H+ <=> Hexanoyl-CoA + NADP+ (R06985, EC 1.3.1.38). Catalysed by mitochondrial enoyl-[acyl-carrier protein] reductase / trans-2-enoyl-CoA reductase: MECR.
(9) Hexanoyl-CoA + Acetyl-CoA => 3-Oxooctanoyl-CoA. Hexanoyl-CoA + Acetyl-CoA <=> CoA + 3-Oxooctanoyl-CoA (R04747, EC 2.3.1.16). Catalysed by acetyl-CoA acyltransferase 2: ACAA2.
(10) 3-Oxooctanoyl-CoA <=> (S)-3-Hydroxyoctanoyl-CoA. (S)-3-Hydroxyoctanoyl-CoA + NAD+ <=> 3-Oxooctanoyl-CoA + NADH + H+ (R04745, EC 1.1.1.211). Catalysed by enoyl-CoA hydratase / long-chain 3-hydroxyacyl-CoA dehydrogenase: HADHA.
(11) (S)-3-Hydroxyoctanoyl-CoA <=> trans-Oct-2-enoyl-CoA. (S)-3-Hydroxyoctanoyl-CoA <=> trans-Oct-2-enoyl-CoA + H2O (R04746, EC 4.2.1.17). Catalysed by enoyl-CoA hydratase / long-chain 3-hydroxyacyl-CoA dehydrogenase: HADHA.
(12) trans-Oct-2-enoyl-CoA => Octanoyl-CoA. Octanoyl-CoA + NADP+ <=> trans-Oct-2-enoyl-CoA + NADPH + H+ (R03776, EC 1.3.1.38). Catalysed by mitochondrial enoyl-[acyl-carrier protein] reductase / trans-2-enoyl-CoA reductase: MECR.
(13) Octanoyl-CoA + Acetyl-CoA => 3-Oxodecanoyl-CoA. Octanoyl-CoA + Acetyl-CoA <=> CoA + 3-Oxodecanoyl-CoA (R03778, EC 2.3.1.16). Catalysed by acetyl-CoA acyltransferase 2: ACAA2.
(14) 3-Oxodecanoyl-CoA <=> (S)-Hydroxydecanoyl-CoA. (S)-Hydroxydecanoyl-CoA + NAD+ <=> 3-Oxodecanoyl-CoA + NADH + H+ (R04743, EC 1.1.1.211). Catalysed by enoyl-CoA hydratase / long-chain 3-hydroxyacyl-CoA dehydrogenase: HADHA.
(15) (S)-Hydroxydecanoyl-CoA <=> trans-Dec-2-enoyl-CoA. (S)-Hydroxydecanoyl-CoA <=> trans-Dec-2-enoyl-CoA + H2O (R04744, EC 4.2.1.17). Catalysed by enoyl-CoA hydratase / long-chain 3-hydroxyacyl-CoA dehydrogenase: HADHA.
(16) trans-Dec-2-enoyl-CoA => Decanoyl-CoA. Decanoyl-CoA + NADP+ <=> trans-Dec-2-enoyl-CoA + NADPH + H+ (R04753, EC 1.3.1.38). Catalysed by mitochondrial enoyl-[acyl-carrier protein] reductase / trans-2-enoyl-CoA reductase: MECR.
(17) Decanoyl-CoA + Acetyl-CoA => 3-Oxododecanoyl-CoA. Decanoyl-CoA + Acetyl-CoA <=> CoA + 3-Oxododecanoyl-CoA (R04742, EC 2.3.1.16). Catalysed by acetyl-CoA acyltransferase 2: ACAA2.
(18) 3-Oxododecanoyl-CoA <=> (S)-3-Hydroxydodecanoyl-CoA. (S)-3-Hydroxydodecanoyl-CoA + NAD+ <=> 3-Oxododecanoyl-CoA + NADH + H+ (R04741, EC 1.1.1.211). Catalysed by enoyl-CoA hydratase / long-chain 3-hydroxyacyl-CoA dehydrogenase: HADHA.
(19) (S)-3-Hydroxydodecanoyl-CoA <=> 2-trans-Dodecenoyl-CoA. (S)-3-Hydroxydodecanoyl-CoA <=> 2-trans-Dodecenoyl-CoA + H2O (R04170, EC 4.2.1.17). Catalysed by enoyl-CoA hydratase / long-chain 3-hydroxyacyl-CoA dehydrogenase: HADHA.
(20) 2-trans-Dodecenoyl-CoA => Lauroyl-CoA. Lauroyl-CoA + NADP+ <=> 2-trans-Dodecenoyl-CoA + NADPH + H+ (R03856, EC 1.3.1.38). Catalysed by mitochondrial enoyl-[acyl-carrier protein] reductase / trans-2-enoyl-CoA reductase: MECR.
(21) Lauroyl-CoA + Acetyl-CoA => 3-Oxotetradecanoyl-CoA. Lauroyl-CoA + Acetyl-CoA <=> CoA + 3-Oxotetradecanoyl-CoA (R03858, EC 2.3.1.16). Catalysed by acetyl-CoA acyltransferase 2: ACAA2.
(22) 3-Oxotetradecanoyl-CoA <=> (S)-3-Hydroxytetradecanoyl-CoA. (S)-3-Hydroxytetradecanoyl-CoA + NAD+ <=> 3-Oxotetradecanoyl-CoA + NADH (R04739, EC 1.1.1.211). Catalysed by enoyl-CoA hydratase / long-chain 3-hydroxyacyl-CoA dehydrogenase: HADHA.
(23) (S)-3-Hydroxytetradecanoyl-CoA <=> trans-Tetradec-2-enoyl-CoA. (S)-3-Hydroxytetradecanoyl-CoA <=> trans-Tetradec-2-enoyl-CoA + H2O (R04740, EC 4.2.1.17). Catalysed by enoyl-CoA hydratase / long-chain 3-hydroxyacyl-CoA dehydrogenase: HADHA.
(24) trans-Tetradec-2-enoyl-CoA => Tetradecanoyl-CoA. Tetradecanoyl-CoA + NADP+ <=> trans-Tetradec-2-enoyl-CoA + NADPH + H+ (R03989, EC 1.3.1.38). Catalysed by mitochondrial enoyl-[acyl-carrier protein] reductase / trans-2-enoyl-CoA reductase: MECR.
(25) Tetradecanoyl-CoA + Acetyl-CoA => 3-Oxopalmitoyl-CoA. Tetradecanoyl-CoA + Acetyl-CoA <=> CoA + 3-Oxopalmitoyl-CoA (R03991, EC 2.3.1.16). Catalysed by acetyl-CoA acyltransferase 2: ACAA2.
(26) 3-Oxopalmitoyl-CoA <=> (S)-3-Hydroxyhexadecanoyl-CoA. (S)-3-Hydroxyhexadecanoyl-CoA + NAD+ <=> 3-Oxopalmitoyl-CoA + NADH + H+ (R04737, EC 1.1.1.211). Catalysed by enoyl-CoA hydratase / long-chain 3-hydroxyacyl-CoA dehydrogenase: HADHA.
(27) (S)-3-Hydroxyhexadecanoyl-CoA <=> trans-Hexadec-2-enoyl-CoA. (S)-3-Hydroxyhexadecanoyl-CoA <=> trans-Hexadec-2-enoyl-CoA + H2O (R04738, EC 4.2.1.17). Catalysed by enoyl-CoA hydratase / long-chain 3-hydroxyacyl-CoA dehydrogenase: HADHA.
(28) trans-Hexadec-2-enoyl-CoA => Palmitoyl-CoA. Palmitoyl-CoA + NADP+ <=> trans-Hexadec-2-enoyl-CoA + NADPH + H+ (R01278, EC 1.3.1.38). Catalysed by mitochondrial enoyl-[acyl-carrier protein] reductase / trans-2-enoyl-CoA reductase: MECR.

Further reactions
  Palmitoyl-CoA => Hexadecanoic acid. Palmitoyl-CoA + H2O <=> CoA + Hexadecanoic acid (R01274, EC 3.1.2.2, 3.1.2.22). Catalysed by palmitoyl-protein thioesterase: PPT1 (137218568), PPT2 (137231861); acyl-coenzyme A thioesterase 7: ACOT7 (137214489).
  Very-long-chain trans-2,3-dehydroacyl-CoA => Long-chain acyl-CoA. Very-long-chain acyl-CoA + NADP+ <=> Very-long-chain trans-2,3-dehydroacyl-CoA + NADPH + H+ (R10828, EC 1.3.1.93). Catalysed by very-long-chain enoyl-CoA reductase: TECR (137222414).
  Long-chain acyl-CoA => Long-chain fatty acid. Long-chain acyl-CoA + H2O <=> Long-chain fatty acid + CoA (R09450, EC 3.1.2.2). Catalysed by acyl-coenzyme A thioesterase THEM4: THEM4 (137219354); acyl-coenzyme A thioesterase 7: ACOT7.

This pathway is Fatty acid elongation - Pseudorca crassidens (false killer whale).
KEGG pathway pcrs00062
Class: Metabolism > Lipid metabolism

Modules complete in this genome
  Fatty acid elongation in mitochondria (M00085)
